Carbohydrate-active enzymes of one genome, by CAZy family (locus or protein name [GenBank protein]).
Glycoside Hydrolases (GH) in 91 proteins; GlycosylTransferases (GT) in 52 proteins; Polysaccharide Lyases (PL) in 8 proteins; Carbohydrate Esterases (CE) in 10 proteins; Carbohydrate-Binding Modules (CBM) in 15 proteins

GH2
  OEG85_06800 [WAH65652.1]
  OEG85_16885 [WAH63158.1]
  OEG85_23405 [WAH66815.1]
  OEG85_04370 [WAH65221.1]
  OEG85_05600 [WAH65442.1]
GH3
  OEG85_16075 [WAH66728.1]
  OEG85_06790 [WAH65651.1]
  OEG85_21710 [WAH64004.1]
  OEG85_16705 (NagZ) [WAH63126.1]
  OEG85_14145 [WAH62649.1]
GH4
  OEG85_06765 [WAH65648.1]
GH5
  OEG85_00170 [WAH66824.1]
  OEG85_03830 (fragment) [WAH65123.1]
  OEG85_14130 [WAH62647.1]
  OEG85_00160 [WAH64462.1]
  OEG85_00175 [WAH64464.1]
GH5+CBM2
  OEG85_03910 [WAH65136.1]
GH9
  OEG85_09660 [WAH66165.1]
GH10
  OEG85_23415 [WAH64304.1]
  OEG85_23400 [WAH64302.1]
GH12
  OEG85_04555 [WAH65255.1]
GH13
  OEG85_01015 [WAH64610.1]
  OEG85_04720 [WAH65283.1]
  OEG85_02420 (TreY) [WAH64870.1]
  OEG85_01020 (TreS) [WAH64611.1]
GH15
  OEG85_22720 [WAH64181.1]
  OEG85_06040 [WAH65519.1]
GH16
  OEG85_17100 [WAH63195.1]
GH18
  OEG85_06810 [WAH65653.1]
GH19
  OEG85_08575 [WAH65977.1]
GH20
  OEG85_06805 [WAH66639.1]
GH23
  OEG85_08700 [WAH66000.1]
  OEG85_10035 [WAH66238.1]
  OEG85_04420 [WAH65230.1]
GH23+CBM50
  OEG85_18175 [WAH63378.1]
GH28
  OEG85_04145 [WAH65179.1]
  OEG85_10315 [WAH66291.1]
GH29
  OEG85_16930 [WAH63167.1]
  OEG85_06815 [WAH65654.1]
GH30
  OEG85_17715 [WAH66751.1]
GH31
  OEG85_14245 [WAH62668.1]
GH33
  OEG85_06670 [WAH65633.1]
GH35
  OEG85_09565 [WAH66149.1]
  OEG85_06750 [WAH65645.1]
  OEG85_06780 [WAH65650.1]
  OEG85_14250 [WAH62669.1]
GH37
  OEG85_03860 (TreA) [WAH65129.1]
GH39
  OEG85_22580 [WAH64155.1]
GH43
  OEG85_23435 [WAH64308.1]
  OEG85_09600 [WAH66153.1]
GH43+CBM91
  OEG85_23330 [WAH64290.1]
  OEG85_01090 [WAH64625.1]
GH51
  OEG85_17070 [WAH63189.1]
GH53
  OEG85_03590 [WAH65080.1]
  OEG85_16880 [WAH63157.1]
GH67
  OEG85_23315 [WAH64287.1]
GH73
  OEG85_13205 (FlgJ) [WAH62482.1]
GH74
  OEG85_14260 [WAH62671.1]
GH77
  OEG85_02415 [WAH64869.1]
GH84
  OEG85_21990 [WAH64053.1]
GH89
  OEG85_04375 [WAH65222.1]
GH92
  OEG85_06755 [WAH65646.1]
  OEG85_24005 [WAH64405.1]
  OEG85_17700 [WAH63294.1]
GH92+CBMnc
  OEG85_04820 [WAH65302.1]
GH94
  OEG85_23150 [WAH66812.1]
GH95
  OEG85_14240 [WAH62667.1]
GH97
  OEG85_05595 [WAH65441.1]
GH103
  OEG85_23630 [WAH64338.1]
  OEG85_04150 (MltB) [WAH65180.1]
  OEG85_06240 [WAH65554.1]
GH113
  OEG85_19680 [WAH63644.1]
GH121
  OEG85_09595 [WAH66670.1]
GH125
  OEG85_06760 [WAH65647.1]
GH144
  OEG85_10615 [WAH66345.1]
GH146
  OEG85_09615 [WAH66156.1]
GH186
  OEG85_23570 [WAH64332.1]
GHnc
  OEG85_20320 [WAH66781.1]
  OEG85_02875 [WAH66590.1]
  OEG85_12010 [WAH62295.1]
  OEG85_24415 [WAH66845.1]
  OEG85_09205 [WAH66664.1]
  OEG85_04155 [WAH65181.1]
GT1
  OEG85_21955 [WAH64046.1]
  OEG85_09380 [WAH66117.1]
GT2
  OEG85_06930 [WAH65674.1]
  OEG85_18045 [WAH63355.1]
  OEG85_03935 (MdoH) [WAH65139.1]
  OEG85_14640 [WAH62740.1]
  OEG85_14030 (PgaC) [WAH62630.1]
  OEG85_19700 [WAH63647.1]
  OEG85_21370 [WAH63940.1]
  OEG85_22750 [WAH64187.1]
  OEG85_20730 [WAH63825.1]
  OEG85_09370 [WAH66115.1]
  OEG85_19690 [WAH63645.1]
  OEG85_21900 [WAH64035.1]
  OEG85_20710 [WAH63822.1]
GT2+GT2
  OEG85_20140 [WAH63720.1]
  OEG85_13330 [WAH62507.1]
GT2+GTnc
  OEG85_06555 [WAH65611.1]
GT4
  OEG85_14610 [WAH66717.1]
  OEG85_18300 [WAH63395.1]
  OEG85_14605 [WAH62734.1]
  OEG85_04830 [WAH65304.1]
  OEG85_09315 [WAH66105.1]
GT5
  OEG85_02400 (GlgA) [WAH64866.1]
GT9
  OEG85_18135 [WAH63371.1]
GT19
  OEG85_16295 (LpxB) [WAH63046.1]
GT20
  OEG85_06035 (OtsA) [WAH65518.1]
GT25
  OEG85_01330 [WAH64672.1]
GT26
  OEG85_09340 [WAH66110.1]
GT28
  OEG85_19465 (MurG) [WAH66768.1]
GT30
  OEG85_04845 (WaaA) [WAH65307.1]
GT32
  OEG85_09685 [WAH66170.1]
GT41
  OEG85_18770 [WAH63476.1]
GT51
  OEG85_17890 (PbpC) [WAH66752.1]
  OEG85_05270 [WAH65385.1]
  OEG85_06925 (MtgA) [WAH65673.1]
  OEG85_06560 (MrcB) [WAH65612.1]
GT70
  OEG85_09330 [WAH66108.1]
GT84+GH189+GH94
  OEG85_00270 [WAH66826.1]
GT94
  OEG85_09320 [WAH66106.1]
GT119
  OEG85_19470 (FtsW) [WAH63607.1]
  OEG85_04140 (RodA) [WAH65178.1]
GT121
  OEG85_21375 [WAH63941.1]
  OEG85_04835 [WAH65305.1]
GTnc
  OEG85_12775 [WAH62410.1]
  OEG85_16785 (fragment) [WAH63142.1]
  OEG85_04495 [WAH65243.1]
  OEG85_19730 [WAH63652.1]
  OEG85_16775 (fragment) [WAH63140.1]
GTnc+GT2
  OEG85_20145 [WAH63721.1]
PL1
  OEG85_07215 [WAH65727.1]
PL3
  OEG85_02765 [WAH64935.1]
PL4
  OEG85_04560 [WAH65256.1]
PL6
  OEG85_17625 [WAH63280.1]
PL9
  OEG85_12405 [WAH62346.1]
  OEG85_12620 [WAH62385.1]
PL10
  OEG85_00880 (PelA) [WAH64588.1]
PL17
  OEG85_17630 [WAH63281.1]
CE4
  OEG85_01780 (PuuE) [WAH64759.1]
CE4+GH153
  OEG85_14025 (PgaB) [WAH62629.1]
CE8
  OEG85_00875 [WAH64587.1]
  OEG85_10320 (fragment) [WAH66673.1]
CE9
  OEG85_04405 (NagA) [WAH65227.1]
CE11
  OEG85_19435 (LpxC) [WAH63601.1]
CE12
  OEG85_01115 [WAH64630.1]
  OEG85_01055 [WAH64618.1]
CE20
  OEG85_14255 [WAH62670.1]
  OEG85_23320 [WAH64288.1]
CBM13+CBM13
  OEG85_17075 (fragment) [WAH63190.1]
CBM48+GH13
  OEG85_02410 (TreZ) [WAH64868.1]
  OEG85_01025 (GlgB) [WAH64612.1]
  OEG85_05850 (GlgX) [WAH65485.1]
  OEG85_02430 (GlgX) [WAH64872.1]
  OEG85_02405 [WAH64867.1]
CBM50
  OEG85_21590 [WAH63982.1]
  OEG85_14465 [WAH62706.1]
  OEG85_21400 [WAH63946.1]
CBM63
  OEG85_03825 [WAH66603.1]

Name of this entry: Xanthomonas hortorum Oregano 108.